Organism: Triticum dicoccoides
Source: MapMan bin assignment (PLAZA 5.0)

Genes assigned to this bin (3):
- LOC119304291 (CCR4-NOT transcription complex subunit 1-like)
- LOC119339047 (CCR4-NOT transcription complex subunit 1-like)
- TRIDC1AG032050

MapMan bin: RNA processing > RNA surveillance > mRNA deadenylation-dependent decay > mRNA deadenylation > CCR4-NOT complex > scaffold component NOT1
Identifier: 16.4.2.1.2.3
Parent bin: RNA processing > RNA surveillance > mRNA deadenylation-dependent decay > mRNA deadenylation > CCR4-NOT complex
